2-Oxocarboxylic acid metabolism in Yarrowia lipolytica CLIB122
Subsystem of eciYali (ecModels, model), a genome-scale metabolic model of Yarrowia lipolytica CLIB122. It holds 121 reactions and 28 genes.

1. 2-methylcitrate synthase (No1)
   H2O [mitochondrion] + oxaloacetate [mitochondrion] + propionyl-CoA [mitochondrion] + 1.2041e-06 prot_Q6C793 [cytoplasm] => 2-methylcitrate [mitochondrion] + CoA [mitochondrion] + H+ [mitochondrion]
   Genes: YALI0E02684g

2. 2-oxo-4-methyl-3-carboxypentanoate decarboxylation (No1)
   (2S)-2-isopropyl-3-oxosuccinate [mitochondrion] + H+ [mitochondrion] + 2.2474e-07 prot_Q6CAN4 [cytoplasm] => 4-methyl-2-oxopentanoate [mitochondrion] + CO2 [mitochondrion]
   Genes: YALI0D01265g

3. leucine transaminase (reversible) (No1)
   4-methyl-2-oxopentanoate [mitochondrion] + L-glutamate [mitochondrion] + 2.584e-07 prot_Q6CAN4 [cytoplasm] => 2-oxoglutarate [mitochondrion] + L-leucine [mitochondrion]
   Genes: YALI0D01265g

4. isoleucine transaminase (No1)
   2-oxoglutarate [mitochondrion] + L-isoleucine [mitochondrion] + 2.584e-07 prot_Q6CAN4 [cytoplasm] => (S)-3-methyl-2-oxopentanoate [mitochondrion] + L-glutamate [mitochondrion]
   Genes: YALI0D01265g

5. isoleucine transaminase (reversible) (No1)
   (S)-3-methyl-2-oxopentanoate [mitochondrion] + L-glutamate [mitochondrion] + 2.584e-07 prot_Q6CAN4 [cytoplasm] => 2-oxoglutarate [mitochondrion] + L-isoleucine [mitochondrion]
   Genes: YALI0D01265g

6. L-alanine transaminase (No1)
   2-oxoglutarate [mitochondrion] + L-alanine [mitochondrion] + 4.5612e-05 prot_Q6CA32 [cytoplasm] => L-glutamate [mitochondrion] + pyruvate [mitochondrion]
   Genes: YALI0D06325g

7. acteylornithine transaminase (No1)
   2-acetamido-5-oxopentanoate [mitochondrion] + L-glutamate [mitochondrion] + 0.00017921 prot_Q6C846 [cytoplasm] => 2-oxoglutarate [mitochondrion] + N(2)-acetyl-L-ornithine [mitochondrion]
   Genes: YALI0D22847g

8. L-erythro-4-hydroxyglutamate:2-oxoglutarate aminotransferase (arm)
   2-oxoglutarate + erythro-4-hydroxy-L-glutamic acid => pmet_y000682  (mitochondrion)
   Genes: YALI0B02178g or YALI0F29337g

9. L-erythro-4-hydroxyglutamate:2-oxoglutarate aminotransferase (No1)
   8.6266e-07 prot_Q6CFZ7 [cytoplasm] + pmet_y000682 [mitochondrion] => L-glutamate [mitochondrion] + 4-hydroxy-2-oxoglutarate [mitochondrion]
   Genes: YALI0B02178g

10. aspartate transaminase (arm)
   L-glutamate + oxaloacetate => pmet_y000217  (mitochondrion)
   Genes: YALI0B02178g or YALI0F29337g

11. aspartate transaminase (No1)
   4.8393e-07 prot_Q6CFZ7 [cytoplasm] + pmet_y000217 [mitochondrion] => 2-oxoglutarate [mitochondrion] + L-aspartate [mitochondrion]
   Genes: YALI0B02178g

12. leucine transaminase (No1)
   2-oxoglutarate [mitochondrion] + L-leucine [mitochondrion] + 3.0933e-07 prot_Q6CAN4 [cytoplasm] => 4-methyl-2-oxopentanoate [mitochondrion] + L-glutamate [mitochondrion]
   Genes: YALI0D01265g

13. N-acteylglutamate synthase (No1)
   acetyl-CoA [mitochondrion] + L-glutamate [mitochondrion] + 0.0012626 prot_Q6C627 [cytoplasm] => CoA [mitochondrion] + H+ [mitochondrion] + N-acetyl-L-glutamate [mitochondrion]
   Genes: YALI0E13057g

14. acetylglutamate kinase (No1)
   ATP [mitochondrion] + N-acetyl-L-glutamate [mitochondrion] + 3.6075e-05 prot_Q6CE87 [cytoplasm] => ADP [mitochondrion] + N-acetyl-L-gamma-glutamyl phosphate [mitochondrion]
   Genes: YALI0B17666g

15. N-acetyl-g-glutamyl-phosphate reductase (No1)
   H+ [mitochondrion] + N-acetyl-L-gamma-glutamyl phosphate [mitochondrion] + NADPH [mitochondrion] + 3.6075e-05 prot_Q6CE87 [cytoplasm] => 2-acetamido-5-oxopentanoate [mitochondrion] + NADP(+) [mitochondrion] + phosphate [mitochondrion]
   Genes: YALI0B17666g

16. isocitrate dehydrogenase (No1)
   isocitrate [mitochondrion] + NADP(+) [mitochondrion] + 4.7646e-06 prot_Q6C2Y4 [cytoplasm] => 2-oxoglutarate [mitochondrion] + CO2 [mitochondrion] + NADPH [mitochondrion]
   Genes: YALI0F04095g

17. valine transaminase, mitochondiral (No1)
   2-oxoglutarate [mitochondrion] + L-valine [mitochondrion] + 2.2474e-07 prot_Q6CAN4 [cytoplasm] => 3-methyl-2-oxobutanoate [mitochondrion] + L-glutamate [mitochondrion]
   Genes: YALI0D01265g

18. 2-isopropylmalate synthase (No1)
   3-methyl-2-oxobutanoate [mitochondrion] + acetyl-CoA [mitochondrion] + H2O [mitochondrion] + 2.0143e-05 prot_Q6CFF6 [cytoplasm] => CoA [mitochondrion] + H+ [mitochondrion] + 2-isopropylmalate [mitochondrion]
   Genes: YALI0B07447g

19. valine transaminase, mitochondiral (reversible) (No1)
   3-methyl-2-oxobutanoate [mitochondrion] + L-glutamate [mitochondrion] + 2.584e-07 prot_Q6CAN4 [cytoplasm] => 2-oxoglutarate [mitochondrion] + L-valine [mitochondrion]
   Genes: YALI0D01265g

20. homocitrate synthase (No1)
   2-oxoglutarate [mitochondrion] + acetyl-CoA [mitochondrion] + H2O [mitochondrion] + 0.00045021 prot_Q12726 [cytoplasm] => CoA [mitochondrion] + H+ [mitochondrion] + homocitrate [mitochondrion]
   Genes: YALI0F31075g

21. 2-methylcitrate dehydratase (No1)
   homocitrate [mitochondrion] + 0.00011111 prot_Q6C791 [cytoplasm] => but-1-ene-1,2,4-tricarboxylic acid [mitochondrion] + H2O [mitochondrion]
   Genes: YALI0E02728g

22. homoacontinate hydratase (No1)
   but-1-ene-1,2,4-tricarboxylic acid [mitochondrion] + H2O [mitochondrion] + 0.00011111 prot_Q6C791 [cytoplasm] => homoisocitrate [mitochondrion]
   Genes: YALI0E02728g

23. homoisocitrate dehydrogenase (No1)
   homoisocitrate [mitochondrion] + NAD [mitochondrion] + 1.634e-05 prot_Q6C9K0 [cytoplasm] => 2-oxoadipic acid [mitochondrion] + CO2 [mitochondrion] + H+ [mitochondrion] + NADH [mitochondrion]
   Genes: YALI0D10593g

24. homoacontinate hydratase (reversible) (No1)
   homoisocitrate [mitochondrion] + 0.00011111 prot_Q6C791 [cytoplasm] => but-1-ene-1,2,4-tricarboxylic acid [mitochondrion] + H2O [mitochondrion]
   Genes: YALI0E02728g

25. 2-methylcitrate dehydratase (reversible) (No1)
   but-1-ene-1,2,4-tricarboxylic acid [mitochondrion] + H2O [mitochondrion] + 0.00011111 prot_Q6C791 [cytoplasm] => homocitrate [mitochondrion]
   Genes: YALI0E02728g

26. ornithine transacetylase (No1)
   L-glutamate [mitochondrion] + N(2)-acetyl-L-ornithine [mitochondrion] + 0.0012626 prot_Q6C627 [cytoplasm] => N-acetyl-L-glutamate [mitochondrion] + ornithine [mitochondrion]
   Genes: YALI0E13057g

27. L-alanine transaminase (reversible) (No1)
   L-glutamate [mitochondrion] + pyruvate [mitochondrion] + 3.215e-05 prot_Q6CA32 [cytoplasm] => 2-oxoglutarate [mitochondrion] + L-alanine [mitochondrion]
   Genes: YALI0D06325g

28. aspartate transaminase (No2)
   4.8393e-07 prot_Q6BZZ9 [cytoplasm] + pmet_y000217 [mitochondrion] => 2-oxoglutarate [mitochondrion] + L-aspartate [mitochondrion]
   Genes: YALI0F29337g

29. L-erythro-4-hydroxyglutamate:2-oxoglutarate aminotransferase (No2)
   8.6266e-07 prot_Q6BZZ9 [cytoplasm] + pmet_y000682 [mitochondrion] => L-glutamate [mitochondrion] + 4-hydroxy-2-oxoglutarate [mitochondrion]
   Genes: YALI0F29337g

30. 2-aceto-2-hydroxybutanoate synthase (arm)
   2-oxobutanoate + H+ + pyruvate => pmet_y000016  (mitochondrion)
   Genes: YALI0C00253g or (YALI0C09636g and YALI0C00253g)

31. 2-aceto-2-hydroxybutanoate synthase (No1)
   pmet_y000016 [mitochondrion] + 1.7253e-05 prot_Q6CDI5 [cytoplasm] => (S)-2-acetyl-2-hydroxybutanoate [mitochondrion] + CO2 [mitochondrion]
   Genes: YALI0C00253g

32. ketol-acid reductoisomerase (2-aceto-2-hydroxybutanoate) (No1)
   (S)-2-acetyl-2-hydroxybutanoate [mitochondrion] + H+ [mitochondrion] + NADPH [mitochondrion] + 0.00028345 prot_Q6CAF8 [cytoplasm] => (2R,3R)-2,3-dihydroxy-3-methylpentanoate [mitochondrion] + NADP(+) [mitochondrion]
   Genes: YALI0D03135g

33. dihydroxy-acid dehydratase (2,3-dihydroxy-3-methylpentanoate) (No1)
   (2R,3R)-2,3-dihydroxy-3-methylpentanoate [mitochondrion] + 1.1111e-05 prot_Q6CAY2 [cytoplasm] => (S)-3-methyl-2-oxopentanoate [mitochondrion] + H2O [mitochondrion]
   Genes: YALI0C23408g

34. 2-aceto-2-hydroxybutanoate synthase (No2)
   pmet_y000016 [mitochondrion] + 1.7253e-05 prot_Q6CDI5 [cytoplasm] + 1.7253e-05 prot_Q6CCG2 [cytoplasm] => (S)-2-acetyl-2-hydroxybutanoate [mitochondrion] + CO2 [mitochondrion]
   Genes: YALI0C09636g and YALI0C00253g

35. acetolactate synthase (arm)
   H+ + 2 pyruvate => pmet_y000097  (mitochondrion)
   Genes: YALI0C00253g or (YALI0C09636g and YALI0C00253g)

36. acetolactate synthase (No1)
   3.4507e-05 prot_Q6CDI5 [cytoplasm] + pmet_y000097 [mitochondrion] => 2-acetyllactic acid [mitochondrion] + CO2 [mitochondrion]
   Genes: YALI0C00253g

37. acetohydroxy acid isomeroreductase (No1)
   2-acetyllactic acid [mitochondrion] + H+ [mitochondrion] + NADPH [mitochondrion] + 0.00028345 prot_Q6CAF8 [cytoplasm] => (R)-2,3-dihydroxy-3-methylbutanoate [mitochondrion] + NADP(+) [mitochondrion]
   Genes: YALI0D03135g

38. dihydroxy-acid dehydratase (2,3-dihydroxy-3-methylbutanoate) (No1)
   (R)-2,3-dihydroxy-3-methylbutanoate [mitochondrion] + 1.1111e-05 prot_Q6CAY2 [cytoplasm] => 3-methyl-2-oxobutanoate [mitochondrion] + H2O [mitochondrion]
   Genes: YALI0C23408g

39. acetolactate synthase (No2)
   3.4507e-05 prot_Q6CDI5 [cytoplasm] + 3.4507e-05 prot_Q6CCG2 [cytoplasm] + pmet_y000097 [mitochondrion] => 2-acetyllactic acid [mitochondrion] + CO2 [mitochondrion]
   Genes: YALI0C09636g and YALI0C00253g

40. citrate synthase (No1)
   acetyl-CoA [mitochondrion] + H2O [mitochondrion] + oxaloacetate [mitochondrion] + 9.2902e-06 prot_Q6C793 [cytoplasm] => citrate [mitochondrion] + CoA [mitochondrion] + H+ [mitochondrion]
   Genes: YALI0E02684g

41. citrate to cis-aconitate(3-) (arm)
   citrate => pmet_y000302  (mitochondrion)
   Genes: YALI0D09361g or YALI0E14949g

42. citrate to cis-aconitate(3-) (No1)
   5.2411e-05 prot_Q6C9P6 [cytoplasm] + pmet_y000302 [mitochondrion] => cis-aconitate [mitochondrion] + H2O [mitochondrion]
   Genes: YALI0D09361g

43. cis-aconitate(3-) to isocitrate (arm)
   cis-aconitate + H2O => pmet_y000280  (mitochondrion)
   Genes: YALI0D09361g or YALI0E14949g

44. cis-aconitate(3-) to isocitrate (No1)
   pmet_y000280 [mitochondrion] + 8.4175e-05 prot_Q6C9P6 [cytoplasm] => isocitrate [mitochondrion]
   Genes: YALI0D09361g

45. isocitrate dehydrogenase (NAD+) (arm)
   isocitrate + NAD => pmet_y000658  (mitochondrion)
   Genes: YALI0D06303g or (YALI0E05137g and YALI0D06303g) or YALI0E05137g

46. isocitrate dehydrogenase (NAD+) (No1)
   pmet_y000658 [mitochondrion] + 9.2593e-06 prot_Q6CA33 [cytoplasm] => 2-oxoglutarate [mitochondrion] + CO2 [mitochondrion] + NADH [mitochondrion]
   Genes: YALI0D06303g

47. isocitrate dehydrogenase (NAD+) (No2)
   pmet_y000658 [mitochondrion] + 9.2593e-06 prot_Q6CA33 [cytoplasm] + 9.2593e-06 prot_Q6C6Z1 [cytoplasm] => 2-oxoglutarate [mitochondrion] + CO2 [mitochondrion] + NADH [mitochondrion]
   Genes: YALI0E05137g and YALI0D06303g

48. isocitrate dehydrogenase (NAD+) (No3)
   pmet_y000658 [mitochondrion] + 9.2593e-06 prot_Q6C6Z1 [cytoplasm] => 2-oxoglutarate [mitochondrion] + CO2 [mitochondrion] + NADH [mitochondrion]
   Genes: YALI0E05137g

49. cis-aconitate(3-) to isocitrate (reversible) (arm)
   isocitrate => pmet_y000280_REV  (mitochondrion)
   Genes: YALI0D09361g or YALI0E14949g

50. cis-aconitate(3-) to isocitrate (reversible) (No1)
   0.00025253 prot_Q6C9P6 [cytoplasm] + pmet_y000280_REV [mitochondrion] => cis-aconitate [mitochondrion] + H2O [mitochondrion]
   Genes: YALI0D09361g

51. citrate to cis-aconitate(3-) (reversible) (arm)
   cis-aconitate + H2O => pmet_y000302_REV  (mitochondrion)
   Genes: YALI0D09361g or YALI0E14949g

52. citrate to cis-aconitate(3-) (reversible) (No1)
   8.4175e-05 prot_Q6C9P6 [cytoplasm] + pmet_y000302_REV [mitochondrion] => citrate [mitochondrion]
   Genes: YALI0D09361g

53. citrate to cis-aconitate(3-) (reversible) (No2)
   8.4175e-05 prot_Q6C5V2 [cytoplasm] + pmet_y000302_REV [mitochondrion] => citrate [mitochondrion]
   Genes: YALI0E14949g

54. cis-aconitate(3-) to isocitrate (reversible) (No2)
   0.00025253 prot_Q6C5V2 [cytoplasm] + pmet_y000280_REV [mitochondrion] => cis-aconitate [mitochondrion] + H2O [mitochondrion]
   Genes: YALI0E14949g

55. cis-aconitate(3-) to isocitrate (No2)
   pmet_y000280 [mitochondrion] + 8.4175e-05 prot_Q6C5V2 [cytoplasm] => isocitrate [mitochondrion]
   Genes: YALI0E14949g

56. citrate to cis-aconitate(3-) (No2)
   5.2411e-05 prot_Q6C5V2 [cytoplasm] + pmet_y000302 [mitochondrion] => cis-aconitate [mitochondrion] + H2O [mitochondrion]
   Genes: YALI0E14949g

57. homocitrate synthase (No1)
   2-oxoglutarate [nucleus] + acetyl-CoA [nucleus] + H2O [nucleus] + 0.00045021 prot_Q12726 [cytoplasm] => CoA [nucleus] + H+ [nucleus] + homocitrate [nucleus]
   Genes: YALI0F31075g

58. isocitrate dehydrogenase (NADP+), peroxisomal (No1)
   isocitrate [peroxisome] + NADP(+) [peroxisome] + 4.7646e-06 prot_Q6C2Y4 [cytoplasm] => 2-oxoglutarate [peroxisome] + CO2 [peroxisome] + NADPH [peroxisome]
   Genes: YALI0F04095g

59. aspartate transaminase (arm)
   2-oxoglutarate + L-aspartate => pmet_y000218  (peroxisome)
   Genes: YALI0B02178g or YALI0F29337g

60. aspartate transaminase (No1)
   8.6266e-07 prot_Q6CFZ7 [cytoplasm] + pmet_y000218 [peroxisome] => L-glutamate [peroxisome] + oxaloacetate [peroxisome]
   Genes: YALI0B02178g

61. tyrosine transaminase (arm)
   3-(4-hydroxyphenyl)pyruvate + L-glutamate => pmet_y001065  (peroxisome)
   Genes: YALI0B02178g or YALI0F29337g

62. tyrosine transaminase (No1)
   4.1459e-07 prot_Q6CFZ7 [cytoplasm] + pmet_y001065 [peroxisome] => 2-oxoglutarate [peroxisome] + L-tyrosine [peroxisome]
   Genes: YALI0B02178g

63. L-erythro-4-hydroxyglutamate:2-oxoglutarate aminotransferase (arm)
   2-oxoglutarate + erythro-4-hydroxy-L-glutamic acid => pmet_y000683  (peroxisome)
   Genes: YALI0B02178g or YALI0F29337g

64. L-erythro-4-hydroxyglutamate:2-oxoglutarate aminotransferase (No1)
   8.6266e-07 prot_Q6CFZ7 [cytoplasm] + pmet_y000683 [peroxisome] => 4-hydroxy-2-oxoglutarate [peroxisome] + L-glutamate [peroxisome]
   Genes: YALI0B02178g

65. aspartate transaminase (reversible) (arm)
   L-glutamate + oxaloacetate => pmet_y000218_REV  (peroxisome)
   Genes: YALI0B02178g or YALI0F29337g

66. aspartate transaminase (reversible) (No1)
   4.8393e-07 prot_Q6CFZ7 [cytoplasm] + pmet_y000218_REV [peroxisome] => 2-oxoglutarate [peroxisome] + L-aspartate [peroxisome]
   Genes: YALI0B02178g

67. aspartate transaminase (reversible) (No2)
   4.8393e-07 prot_Q6BZZ9 [cytoplasm] + pmet_y000218_REV [peroxisome] => 2-oxoglutarate [peroxisome] + L-aspartate [peroxisome]
   Genes: YALI0F29337g

68. L-erythro-4-hydroxyglutamate:2-oxoglutarate aminotransferase (No2)
   8.6266e-07 prot_Q6BZZ9 [cytoplasm] + pmet_y000683 [peroxisome] => 4-hydroxy-2-oxoglutarate [peroxisome] + L-glutamate [peroxisome]
   Genes: YALI0F29337g

69. tyrosine transaminase (No2)
   4.1459e-07 prot_Q6BZZ9 [cytoplasm] + pmet_y001065 [peroxisome] => 2-oxoglutarate [peroxisome] + L-tyrosine [peroxisome]
   Genes: YALI0F29337g

70. citrate synthase, peroxisomal (No1)
   acetyl-CoA [peroxisome] + H2O [peroxisome] + oxaloacetate [peroxisome] + 9.2902e-06 prot_Q6C793 [cytoplasm] => CoA [peroxisome] + H+ [peroxisome] + citrate [peroxisome]
   Genes: YALI0E02684g

71. aspartate transaminase (No2)
   8.6266e-07 prot_Q6BZZ9 [cytoplasm] + pmet_y000218 [peroxisome] => L-glutamate [peroxisome] + oxaloacetate [peroxisome]
   Genes: YALI0F29337g

72. 2-aminoadipate transaminase (arm)
   2-oxoadipic acid + L-glutamate => pmet_y000018  (cytoplasm)
   Genes: YALI0E08360g or YALI0E20977g or YALI0E28787g

73. 2-aminoadipate transaminase (No1)
   pmet_y000018 + 1.3228e-06 prot_Q6C6L9 => 2-oxoglutarate + L-2-aminoadipate  (cytoplasm)
   Genes: YALI0E08360g

74. aspartate transaminase (arm)
   2-oxoglutarate + L-aspartate => pmet_y000216  (cytoplasm)
   Genes: YALI0B02178g or YALI0F29337g

75. aspartate transaminase (No1)
   pmet_y000216 + 8.6266e-07 prot_Q6CFZ7 => L-glutamate + oxaloacetate  (cytoplasm)
   Genes: YALI0B02178g

76. tyrosine transaminase (No1)
   3-(4-hydroxyphenyl)pyruvate + L-glutamate + 1.3228e-06 prot_Q6C551 => 2-oxoglutarate + L-tyrosine  (cytoplasm)
   Genes: YALI0E20977g

77. isoleucine transaminase (No1)
   2-oxoglutarate + L-isoleucine + 2.584e-07 prot_Q6CAN4 => (S)-3-methyl-2-oxopentanoate + L-glutamate  (cytoplasm)
   Genes: YALI0D01265g

78. isoleucine transaminase (reversible) (No1)
   (S)-3-methyl-2-oxopentanoate + L-glutamate + 2.584e-07 prot_Q6CAN4 => 2-oxoglutarate + L-isoleucine  (cytoplasm)
   Genes: YALI0D01265g

79. L-erythro-4-hydroxyglutamate:2-oxoglutarate aminotransferase (arm)
   2-oxoglutarate + erythro-4-hydroxy-L-glutamic acid => pmet_y000681  (cytoplasm)
   Genes: YALI0B02178g or YALI0F29337g

80. L-erythro-4-hydroxyglutamate:2-oxoglutarate aminotransferase (No1)
   8.6266e-07 prot_Q6CFZ7 + pmet_y000681 => L-glutamate + 4-hydroxy-2-oxoglutarate  (cytoplasm)
   Genes: YALI0B02178g

81. aspartate transaminase (reversible) (arm)
   L-glutamate + oxaloacetate => pmet_y000216_REV  (cytoplasm)
   Genes: YALI0B02178g or YALI0F29337g

82. aspartate transaminase (reversible) (No1)
   4.8393e-07 prot_Q6CFZ7 + pmet_y000216_REV => 2-oxoglutarate + L-aspartate  (cytoplasm)
   Genes: YALI0B02178g

83. leucine transaminase (No1)
   2-oxoglutarate + L-leucine + 3.0933e-07 prot_Q6CAN4 => 4-methyl-2-oxopentanoate + L-glutamate  (cytoplasm)
   Genes: YALI0D01265g

84. leucine transaminase (reversible) (No1)
   4-methyl-2-oxopentanoate + L-glutamate + 2.584e-07 prot_Q6CAN4 => 2-oxoglutarate + L-leucine  (cytoplasm)
   Genes: YALI0D01265g

85. phenylalanine transaminase (No1)
   2-oxoglutarate + L-phenylalanine + 2.3148e-07 prot_Q6C551 => keto-phenylpyruvate + L-glutamate  (cytoplasm)
   Genes: YALI0E20977g

86. phenylalanine transaminase (reversible) (No1)
   keto-phenylpyruvate + L-glutamate + 1.3228e-06 prot_Q6C551 => 2-oxoglutarate + L-phenylalanine  (cytoplasm)
   Genes: YALI0E20977g

87. tryptophan transaminase (No1)
   2-oxoglutarate + L-tryptophan + 4.9077e-07 prot_Q6C551 => indole-3-pyruvate + L-glutamate  (cytoplasm)
   Genes: YALI0E20977g

88. valine transaminase (reversible) (No1)
   3-methyl-2-oxobutanoate + L-glutamate + 2.584e-07 prot_Q6CAN4 => 2-oxoglutarate + L-valine  (cytoplasm)
   Genes: YALI0D01265g

89. valine transaminase (No1)
   2-oxoglutarate + L-valine + 2.2474e-07 prot_Q6CAN4 => 3-methyl-2-oxobutanoate + L-glutamate  (cytoplasm)
   Genes: YALI0D01265g

90. 2-isopropylmalate synthase (No1)
   3-methyl-2-oxobutanoate + acetyl-CoA + H2O + 2.0143e-05 prot_Q6CFF6 => 2-isopropylmalate + CoA + H+  (cytoplasm)
   Genes: YALI0B07447g

91. 2-isopropylmalate hydratase (reversible) (No1)
   2-isopropylmalate + 2.9965e-05 prot_Q6CG29 => 2-isopropylmaleic acid + H2O  (cytoplasm)
   Genes: YALI0B01364g

92. 2-isopropylmalate hydratase (No1)
   2-isopropylmaleic acid + H2O + 2.9965e-05 prot_Q6CG29 => 2-isopropylmalate  (cytoplasm)
   Genes: YALI0B01364g

93. 3-isopropylmalate dehydratase (reversible) (No1)
   2-isopropylmaleic acid + H2O + 2.9965e-05 prot_Q6CG29 => (2R,3S)-3-isopropylmalate  (cytoplasm)
   Genes: YALI0B01364g

94. 3-isopropylmalate dehydratase (No1)
   (2R,3S)-3-isopropylmalate + 2.9965e-05 prot_Q6CG29 => 2-isopropylmaleic acid + H2O  (cytoplasm)
   Genes: YALI0B01364g

95. 3-isopropylmalate dehydrogenase (No1)
   (2R,3S)-3-isopropylmalate + NAD + 3.0694e-05 prot_P18120 => (2S)-2-isopropyl-3-oxosuccinate + H+ + NADH  (cytoplasm)
   Genes: YALI0C00407g

96. 2-oxo-4-methyl-3-carboxypentanoate decarboxylation (No1)
   (2S)-2-isopropyl-3-oxosuccinate + H+ + 2.2474e-07 prot_Q6CAN4 => 4-methyl-2-oxopentanoate + CO2  (cytoplasm)
   Genes: YALI0D01265g

97. 2-aminoadipate transaminase (reversible) (arm)
   2-oxoglutarate + L-2-aminoadipate => pmet_y000018_REV  (cytoplasm)
   Genes: YALI0E08360g or YALI0E20977g or YALI0E28787g

98. 2-aminoadipate transaminase (reversible) (No1)
   4.9077e-07 prot_Q6C6L9 + pmet_y000018_REV => 2-oxoadipic acid + L-glutamate  (cytoplasm)
   Genes: YALI0E08360g

99. 2-aminoadipate transaminase (reversible) (No2)
   4.9077e-07 prot_Q6C551 + pmet_y000018_REV => 2-oxoadipic acid + L-glutamate  (cytoplasm)
   Genes: YALI0E20977g

100. 2-aminoadipate transaminase (reversible) (No3)
   3.6216e-05 prot_Q6C490 + pmet_y000018_REV => 2-oxoadipic acid + L-glutamate  (cytoplasm)
   Genes: YALI0E28787g

101. tyrosine transaminase (reversible) (No1)
   2-oxoglutarate + L-tyrosine + 4.8225e-07 prot_Q6C551 => 3-(4-hydroxyphenyl)pyruvate + L-glutamate  (cytoplasm)
   Genes: YALI0E20977g

102. aspartate kinase (No1)
   ATP + L-aspartate + 1.2237e-06 prot_Q6C9F1 => 4-phospho-L-aspartate + ADP  (cytoplasm)
   Genes: YALI0D11704g

103. aspartate-semialdehyde dehydrogenase (No1)
   4-phospho-L-aspartate + H+ + NADPH + 0.0023148 prot_Q6C968 => L-aspartate 4-semialdehyde + NADP(+) + phosphate  (cytoplasm)
   Genes: YALI0D13596g

104. isocitrate dehydrogenase (NADP) (No1)
   isocitrate + NADP(+) + 4.7646e-06 prot_Q6C2Y4 => 2-oxoglutarate + CO2 + NADPH  (cytoplasm)
   Genes: YALI0F04095g

105. aspartate transaminase (reversible) (No2)
   4.8393e-07 prot_Q6BZZ9 + pmet_y000216_REV => 2-oxoglutarate + L-aspartate  (cytoplasm)
   Genes: YALI0F29337g

106. L-erythro-4-hydroxyglutamate:2-oxoglutarate aminotransferase (No2)
   8.6266e-07 prot_Q6BZZ9 + pmet_y000681 => L-glutamate + 4-hydroxy-2-oxoglutarate  (cytoplasm)
   Genes: YALI0F29337g

107. aspartate transaminase (No2)
   pmet_y000216 + 8.6266e-07 prot_Q6BZZ9 => L-glutamate + oxaloacetate  (cytoplasm)
   Genes: YALI0F29337g

108. 2-aminoadipate transaminase (No2)
   pmet_y000018 + 1.3228e-06 prot_Q6C551 => 2-oxoglutarate + L-2-aminoadipate  (cytoplasm)
   Genes: YALI0E20977g

109. 2-aminoadipate transaminase (No3)
   pmet_y000018 + 1.8038e-07 prot_Q6C490 => 2-oxoglutarate + L-2-aminoadipate  (cytoplasm)
   Genes: YALI0E28787g

110. citrate to cis-aconitate(3-), cytoplasmic (arm)
   citrate => pmet_y000303  (cytoplasm)
   Genes: YALI0D09361g or YALI0E14949g

111. citrate to cis-aconitate(3-), cytoplasmic (No1)
   5.2411e-05 prot_Q6C9P6 + pmet_y000303 => cis-aconitate + H2O  (cytoplasm)
   Genes: YALI0D09361g

112. cis-aconitate(3-) to isocitrate (arm)
   cis-aconitate + H2O => pmet_y002305  (cytoplasm)
   Genes: YALI0D09361g or YALI0E14949g

113. cis-aconitate(3-) to isocitrate (No1)
   8.4175e-05 prot_Q6C9P6 + pmet_y002305 => isocitrate  (cytoplasm)
   Genes: YALI0D09361g

114. cis-aconitate(3-) to isocitrate (reversible) (arm)
   isocitrate => pmet_y002305_REV  (cytoplasm)
   Genes: YALI0D09361g or YALI0E14949g

115. cis-aconitate(3-) to isocitrate (reversible) (No1)
   0.00025253 prot_Q6C9P6 + pmet_y002305_REV => cis-aconitate + H2O  (cytoplasm)
   Genes: YALI0D09361g

116. citrate to cis-aconitate(3-), cytoplasmic (reversible) (arm)
   cis-aconitate + H2O => pmet_y000303_REV  (cytoplasm)
   Genes: YALI0D09361g or YALI0E14949g

117. citrate to cis-aconitate(3-), cytoplasmic (reversible) (No1)
   8.4175e-05 prot_Q6C9P6 + pmet_y000303_REV => citrate  (cytoplasm)
   Genes: YALI0D09361g

118. citrate to cis-aconitate(3-), cytoplasmic (reversible) (No2)
   8.4175e-05 prot_Q6C5V2 + pmet_y000303_REV => citrate  (cytoplasm)
   Genes: YALI0E14949g

119. cis-aconitate(3-) to isocitrate (reversible) (No2)
   0.00025253 prot_Q6C5V2 + pmet_y002305_REV => cis-aconitate + H2O  (cytoplasm)
   Genes: YALI0E14949g

120. cis-aconitate(3-) to isocitrate (No2)
   8.4175e-05 prot_Q6C5V2 + pmet_y002305 => isocitrate  (cytoplasm)
   Genes: YALI0E14949g

121. citrate to cis-aconitate(3-), cytoplasmic (No2)
   5.2411e-05 prot_Q6C5V2 + pmet_y000303 => cis-aconitate + H2O  (cytoplasm)
   Genes: YALI0E14949g